One subsystem of EMBL GEMs Pseudopelagicola gijangensis DSM 100564, a genome-scale metabolic model of Pseudopelagicola gijangensis DSM 100564: 4 reactions and 4 genes.
The model file names no subsystems; reactions are grouped by the subsystem or pathway that their identifiers have in BiGG, VMH, KEGG or MetaCyc, so a group may be only a fragment of its pathway.

reaction | equation | compartment | EC | gene rule | PMID
L-alanine dehydrogenase | L-Alanine + H2O + Nicotinamide adenine dinucleotide -> H+ + Nicotinamide adenine dinucleotide - reduced + Ammonium + Pyruvate | cytosol | 1.4.1.1 | WP_073251947.1 | -
Ornithine transacetylase | N2-Acetyl-L-ornithine + L-Glutamate <-> N-Acetyl-L-glutamate + Ornithine | cytosol | 2.3.1.35 | WP_073251666.1 or WP_073253335.1 | -
Phenylacetate-CoA ligase (hydroxyphenylacetate) | ATP + Coenzyme A + 4-Hydroxyphenylacetate -> AMP + Diphosphate + 4 Hydroxyphenylacetyl CoA C29H42N7O18P3S | cytosol | 6.2.1.- | WP_073254170.1 | -
Phenylacetate-CoA ligase (indoleacetate) | ATP + Coenzyme A + Indole 3 acetate -> AMP + Diphosphate + S-2-(indol-3-yl)acetyl-CoA | cytosol | - | WP_073254170.1 | -

Genes: WP_073251947.1, WP_073251666.1, WP_073253335.1, WP_073254170.1

Subsystem: Amino Acid Metabolism